Organism: Postia placenta MAD-698-R-SB12. Proteins placed by automatic annotation (unreviewed entries).

Other members. Genes: POSPLADRAFT_1165260 (A0A1X6NGN2)

Pathway: biotin biosynthesis (cofactor biosynthesis) in Postia placenta MAD-698-R-SB12.
